One subsystem of 206043.3 (emmamglass/ProbioticsAndWomensHealth), a genome-scale metabolic model of Actinomyces oricola: 3 reactions and 4 genes.
The model file names no subsystems; reactions are grouped by the subsystem or pathway that their identifiers have in BiGG, VMH, KEGG or MetaCyc, so a group may be only a fragment of its pathway.
Identifiers like blo:BL1090 are KEGG genes, often of other species, which seem to stand in for this genome's matching genes.

- 3,4-Dihydroxymandelaldehyde + NADH + H+ ⇌ 3,4-Dihydroxyphenylethyleneglycol + NAD in the cytosol. 3,4-Dihydroxyphenylglycolaldehyde Reductase (EC 1.1.1.1), encoded by blo:BL1090 or efd:EFD32_0104 or lpj:JDM1_0090.
- 5-Carboxy-2-oxohept-3-enedioate + H+ → 2-Hydroxyhepta-2,4-dienedioate + CO2 in the cytosol. 5-Oxopent-3-ene-1,2,5-tricarboxylate carboxy-lyase (EC 4.1.1.68), encoded by sti:Sthe_2803.
- 2-Oxohept-3-enedioate ⇌ 2-Hydroxyhepta-2,4-dienedioate in the cytosol. rxn02885 (EC 5.3.2.M1, 5.3.3.-), encoded by sti:Sthe_2803.

Genes: blo:BL1090, efd:EFD32_0104, lpj:JDM1_0090, sti:Sthe_2803

Subsystem: Tyrosine metabolism